A KEGG organism pathway
Organism: Leptothermofonsia sichuanensis (Prokaryotes > Bacteria > Cyanobacteriota > Leptothermofonsia)
The steps and any description are KEGG's general ones. This genome's genes are matched to them by orthology.

Reactions:
3-Oxopropanoate => Acetyl-CoA. 3-Oxopropanoate + CoA + NAD+ <=> Acetyl-CoA + CO2 + NADH + H+ (R00705, EC 1.2.1.18, 1.2.1.27). Catalysed by malonate-semialdehyde dehydrogenase (acetylating) / methylmalonate-semialdehyde dehydrogenase: J5X98_03320.
3-Oxopropanoate => Acetyl-CoA. 3-Oxopropanoate + CoA + NADP+ <=> Acetyl-CoA + CO2 + NADPH + H+ (R00706, EC 1.2.1.18). Catalysed by malonate-semialdehyde dehydrogenase (acetylating) / methylmalonate-semialdehyde dehydrogenase: J5X98_03320.
(Z)-But-2-ene-1,2,3-tricarboxylate <=> (2S,3R)-3-Hydroxybutane-1,2,3-tricarboxylate. (2S,3R)-3-Hydroxybutane-1,2,3-tricarboxylate <=> (Z)-But-2-ene-1,2,3-tricarboxylate + H2O (R04425, EC 4.2.1.99). Catalysed by aconitate hydratase 2 / 2-methylisocitrate dehydratase: acnB (J5X98_19710).
Propanoyl-CoA <=> Propionyladenylate. Propionyladenylate + CoA <=> AMP + Propanoyl-CoA (R00926, EC 6.2.1.1). Catalysed by acetyl-CoA synthetase: acs (J5X98_01660), J5X98_23555, J5X98_24835.
Propionyladenylate <=> Propanoate. ATP + Propanoate <=> Diphosphate + Propionyladenylate (R01354, EC 6.2.1.1). Catalysed by acetyl-CoA synthetase: acs, J5X98_23555, J5X98_24835.
Enzyme N6-(dihydrolipoyl)lysine => Enzyme N6-(lipoyl)lysine. Enzyme N6-(dihydrolipoyl)lysine + NAD+ <=> Enzyme N6-(lipoyl)lysine + NADH + H+ (R07618, EC 1.8.1.4). Catalysed by dihydrolipoyl dehydrogenase: lpdA (J5X98_18380).
Propanoate <=> Propanoyl phosphate. ATP + Propanoate <=> ADP + Propanoyl phosphate (R01353, EC 2.7.2.1). Catalysed by acetate kinase: J5X98_17775.
Acetyl-CoA => Malonyl-CoA. ATP + Acetyl-CoA + HCO3- <=> ADP + Orthophosphate + Malonyl-CoA (R00742, EC 6.4.1.2). Catalysed by acetyl-CoA carboxylase, biotin carboxylase subunit: accC (J5X98_07340); acetyl-CoA carboxylase carboxyl transferase subunit alpha: J5X98_02325; acetyl-CoA carboxylase carboxyl transferase subunit beta: J5X98_22525; acetyl-CoA carboxylase biotin carboxyl carrier protein: accB (J5X98_26960).
(S)-Methylmalonate semialdehyde => Propanoyl-CoA. (S)-Methylmalonate semialdehyde + CoA + NAD+ <=> Propanoyl-CoA + CO2 + NADH + H+ (R00935, EC 1.2.1.27). Catalysed by malonate-semialdehyde dehydrogenase (acetylating) / methylmalonate-semialdehyde dehydrogenase: J5X98_03320.
Succinate <=> Succinyl-CoA. ATP + Succinate + CoA <=> ADP + Orthophosphate + Succinyl-CoA (R00405, EC 6.2.1.5). Catalysed by succinyl-CoA synthetase alpha subunit: J5X98_04805; succinyl-CoA synthetase beta subunit: J5X98_04810.

The pathway described above: Propanoate metabolism - Leptothermofonsia sichuanensis
KEGG pathway lsk00640
Class: Metabolism > Carbohydrate metabolism
